Organism: Brassica napus
Source: MapMan bin assignment (PLAZA 5.0)

Genes assigned to this bin (2):
- A09p36600
- C05p28660

MapMan bin: Nucleotide metabolism > pyrimidines > de novo biosynthesis > carbamoyl phosphate synthetase heterodimer > large subunit
Identifier: 6.2.1.1.1
Parent bin: Nucleotide metabolism > pyrimidines > de novo biosynthesis > carbamoyl phosphate synthetase heterodimer
